RNA biosynthesis > RNA polymerase II-dependent transcription > RNA polymerase-II assembly and nuclear import
Citrus clementina, MapMan bin assignment (PLAZA 5.0)

Identifier: 15.3.1
Parent bin: RNA biosynthesis > RNA polymerase II-dependent transcription
Child terms with annotated genes: RNA biosynthesis > RNA polymerase II-dependent transcription > RNA polymerase-II assembly and nuclear import > assembly factor (RPAP3) (1); RNA biosynthesis > RNA polymerase II-dependent transcription > RNA polymerase-II assembly and nuclear import > nuclear import factor (RIMA) (1); RNA biosynthesis > RNA polymerase II-dependent transcription > RNA polymerase-II assembly and nuclear import > nuclear import factor (GPN1/QQT2) (1); RNA biosynthesis > RNA polymerase II-dependent transcription > RNA polymerase-II assembly and nuclear import > nuclear import factor (GPN3) (1)

RNA biosynthesis > RNA polymerase II-dependent transcription > RNA polymerase-II assembly and nuclear import > assembly factor (RPAP3) (1):
Ciclev10003914m.g

RNA biosynthesis > RNA polymerase II-dependent transcription > RNA polymerase-II assembly and nuclear import > nuclear import factor (RIMA) (1):
LOC18039851

RNA biosynthesis > RNA polymerase II-dependent transcription > RNA polymerase-II assembly and nuclear import > nuclear import factor (GPN1/QQT2) (1):
LOC18031472

RNA biosynthesis > RNA polymerase II-dependent transcription > RNA polymerase-II assembly and nuclear import > nuclear import factor (GPN3) (1):
LOC18043378
